Organism: Secale cereale
Source: MapMan bin assignment (PLAZA 5.0)

Genes assigned to this bin (3):
- GWHGASIY031117
- GWHGASIY025845
- GWHGASIY031087

MapMan bin: RNA processing > pre-mRNA splicing > U2-type-intron-specific major spliceosome > U2 small nuclear ribonucleoprotein particle (snRNP) > splicing factor 3B complex > component SF3B1
Identifier: 16.2.1.2.4.1
Parent bin: RNA processing > pre-mRNA splicing > U2-type-intron-specific major spliceosome > U2 small nuclear ribonucleoprotein particle (snRNP) > splicing factor 3B complex
